# TMEM190
Organism: Homo sapiens
Evidence: text mining, prediction, high-throughput screens or automatic expansion of pathway diagrams; not curated as such by hand
Identifier: Q8WZ59
Protein name: Transmembrane protein 190

Text-mined or predicted regulation:
Transcription factors without a cited paper, each regulates transcription of TMEM190: CEBPA, E2F4, TFAP2C [PAZAR, DoRothEA confidence D]